Organism: Wenzhouxiangella sediminis. Proteins placed by automatic annotation (unreviewed entries).

Sub-pathway: 7,8-dihydroneopterin triphosphate from GTP
Step 1 of 1: GTP cyclohydrolase I (EC 3.5.4.16). Genes: folE2 (DZC52_01930, A0A3E1KC06)
  GTP + H2O = 7,8-dihydroneopterin 3'-triphosphate + formate + H(+) [RHEA:17473]

Pathway: 7,8-dihydroneopterin triphosphate biosynthesis (cofactor biosynthesis) in Wenzhouxiangella sediminis.
